# Caprolactam degradation - Congregibacter variabilis
KEGG pathway cvb00930
Organism: Congregibacter variabilis (Prokaryotes > Bacteria > other Gammaproteobacteria > Congregibacter)
Derived from the reference map by orthology, which does not show that the pathway is active here.
Class: Metabolism > Xenobiotics biodegradation and metabolism

[Reactions]
epsilon-Caprolactone => 6-Hydroxyhexanoic acid. epsilon-Caprolactone + H2O <=> 6-Hydroxyhexanoic acid (R03751, EC 3.1.1.17). Catalysed by gluconolactonase: R0135_00225.
5-Carboxy-2-pentenoyl-CoA => (3S)-3-Hydroxyadipyl-CoA. 5-Carboxy-2-pentenoyl-CoA + H2O <=> (3S)-3-Hydroxyadipyl-CoA (R06942, EC 4.2.1.17). Catalysed by 3-hydroxyacyl-CoA dehydrogenase / enoyl-CoA hydratase / 3-hydroxybutyryl-CoA epimerase: R0135_00335; 3-hydroxyacyl-CoA dehydrogenase / enoyl-CoA hydratase / 3-hydroxybutyryl-CoA epimerase / enoyl-CoA isomerase: fadB (R0135_09395).
(3S)-3-Hydroxyadipyl-CoA => 3-Oxoadipyl-CoA. (3S)-3-Hydroxyadipyl-CoA + NAD+ <=> 3-Oxoadipyl-CoA + NADH + H+ (R06941, EC 1.1.1.35). Catalysed by 3-hydroxyacyl-CoA dehydrogenase / enoyl-CoA hydratase / 3-hydroxybutyryl-CoA epimerase: R0135_00335; 3-hydroxyacyl-CoA dehydrogenase / enoyl-CoA hydratase / 3-hydroxybutyryl-CoA epimerase / enoyl-CoA isomerase: fadB.
